EMBL GEMs Micromonospora rosaria DSM 803: Mannan Metabolism
Organism: Micromonospora rosaria DSM 803
3 reactions and 1 gene.
The model file names no subsystems; reactions are grouped by the subsystem or pathway that their identifiers have in BiGG, VMH, KEGG or MetaCyc, so a group may be only a fragment of its pathway.

1. Mannase (MANA3)
   H2O + Mannotetraose -> D-Mannose + Mannotriose (beta-1,4)  (cytosol)
   Genes: WP_067364474.1

2. Mannase (MANA2)
   H2O + Mannotriose (beta-1,4) -> D-Mannose + Mannobiose (beta-1,4)  (cytosol)
   Genes: WP_067364474.1

3. Mannase (MANA1)
   H2O + Mannobiose (beta-1,4) -> 2 D-Mannose  (cytosol)
   Genes: WP_067364474.1